L-phenylalanine biosynthesis in Christiangramia aestuarii

Class: Amino-acid biosynthesis. Proteins placed by automatic annotation (unreviewed entries).

Sub-pathway: phenylpyruvate from prephenate
Step 1 of 1: prephenate dehydratase (EC 4.2.1.51). Genes: FLP08_05240 (A0A7K1LMF6)
  prephenate + H(+) = 3-phenylpyruvate + CO2 + H2O [RHEA:21648]
